MetaCyc:uracil degradation I (reductive) in Adiantum capillus-veneris
Subsystem of Model Exported from COBRA Toolbox (emilpaulitz/PCM), a genome-scale metabolic model of Adiantum capillus-veneris. It holds 3 reactions and 1 gene.

1. 5,6-Dihydrouracil:NADP+ oxidoreductase, EC 1.3.1.2
   NADP+ + 5,6-Dihydrouracil ⇌ NADPH + H+, proton + Uracil  (chloroplast)
   Genes: PYD1 [GOP47_0007109]

2. 3-ureidopropanoate amidohydrolase, EC 3.5.1.6
   H2O, water + H+, proton + 3-Ureidopropionate → CO2, carbon dioxide + Ammonia + beta-Alanine  (chloroplast)
   Genes: unknown gene
   Note: Evidence and GPR from Uniprot or BRENDA

3. 5,6-dihydrouracil amidohydrolase, EC 3.5.2.2
   H2O, water + 5,6-Dihydrouracil ⇌ 3-Ureidopropionate  (chloroplast)
   Genes: unknown gene
   Note: Evidence and GPR from Uniprot or BRENDA